Protoheme biosynthesis in Herpetosiphon geysericola

Class: Porphyrin-containing compound metabolism. Proteins placed by automatic annotation (unreviewed entries).

Sub-pathway: protoheme from protoporphyrin-IX
Step 1 of 1: protoporphyrin ferrochelatase (EC 4.98.1.1); coproporphyrin ferrochelatase (EC 4.99.1.9). Genes: hemH (SE18_12935, A0A0P6Y7Q7)
  heme b + 2 H(+) = protoporphyrin IX + Fe(2+) [RHEA:22584]
  Fe-coproporphyrin III + 2 H(+) = coproporphyrin III + Fe(2+) [RHEA:49572]

Not placed at a step:
Member: coproporphyrinogen III oxidase (coproporphyrin-forming) (EC 1.3.3.15). Genes: SE18_17255 (A0A0P6XZC4)
  coproporphyrinogen III + 3 O2 = coproporphyrin III + 3 H2O2 [RHEA:43436]
